Organism: Oryza brachyantha
Source: MapMan bin assignment (PLAZA 5.0)

Subcluster B (5):
LOC102708527, LOC102713998, LOC102714063, LOC102718595, OB01G34850

Subcluster E (2):
- OB01G44940
- OB05G27220

Subcluster G (2):
- LOC102704567 (mitochondrial import inner membrane translocase subunit TIM50-like)
- OB05G30100

Subcluster H/CPL1-2 (2):
- OB01G46550
- LOC102705133 (RNA polymerase II C-terminal domain phosphatase-like 1)

Subcluster H/CPL3-4 (3):
- LOC102708133 (RNA polymerase II C-terminal domain phosphatase-like 4)
- OB05G23080
- OB11G21740

Subcluster I (2):
- LOC102700413 (uncharacterized LOC102700413)
- LOC102713103 (uncharacterized LOC102713103)

Subcluster J (2):
- OB01G47800
- LOC102712591 (ubiquitin-like domain-containing CTD phosphatase)

MapMan bin: Protein modification > phosphorylation > protein aspartate phosphatase superfamily > FCP phosphatase families
Identifier: 18.4.26.1
Parent bin: Protein modification > phosphorylation > protein aspartate phosphatase superfamily
Child terms with annotated genes: Protein modification > phosphorylation > protein aspartate phosphatase superfamily > FCP phosphatase families > subcluster B phosphatase (5); Protein modification > phosphorylation > protein aspartate phosphatase superfamily > FCP phosphatase families > subcluster E phosphatase (2); Protein modification > phosphorylation > protein aspartate phosphatase superfamily > FCP phosphatase families > subcluster G phosphatase (2); Protein modification > phosphorylation > protein aspartate phosphatase superfamily > FCP phosphatase families > subcluster H/CPL1-2 phosphatase (2); Protein modification > phosphorylation > protein aspartate phosphatase superfamily > FCP phosphatase families > subcluster H/CPL3-4 phosphatase (3); Protein modification > phosphorylation > protein aspartate phosphatase superfamily > FCP phosphatase families > subcluster I phosphatase (2); Protein modification > phosphorylation > protein aspartate phosphatase superfamily > FCP phosphatase families > subcluster J phosphatase (2)
